Organism: Planotetraspora kaengkrachanensis. Proteins placed by automatic annotation (unreviewed entries).

Sub-pathway: malonate and urea from uracil
Step 2 of 3: barbiturase (EC 3.5.2.1). Genes: Pka01_28000 (A0A8J3LV41)
  barbiturate + H2O = 3-oxo-3-ureidopropanoate [RHEA:18653]

Pathway: uracil degradation via oxidative pathway (pyrimidine metabolism) in Planotetraspora kaengkrachanensis.
